A KEGG organism pathway
Organism: Vreelandella titanicae (Prokaryotes > Bacteria > other Gammaproteobacteria > Vreelandella)
Genes are placed on KEGG's reference pathway by orthology. The organism may not use every step.
Only part of this genome's gene assignments is listed here.

## Reactions
3-[(3aS,4S,5R,7aS)-5-Hydroxy-7a-methyl-1-oxooctahydro-1H-inden-4-yl]-3-oxopropanoyl-CoA => Acetyl-CoA + (3aS,4S,5R,7aS)-5-Hydroxy-7a-methyl-1-oxooctahydro-1H-indene-4-carboxyl-CoA. 3-[(3aS,4S,5R,7aS)-5-Hydroxy-7a-methyl-1-oxooctahydro-1H-inden-4-yl]-3-oxopropanoyl-CoA + CoA <=> (3aS,4S,5R,7aS)-5-Hydroxy-7a-methyl-1-oxooctahydro-1H-indene-4-carboxyl-CoA + Acetyl-CoA (R13479, EC 2.3.1.16). Catalysed by acetyl-CoA acyltransferase: pcaF (HZS52_08260), fadA (HZS52_14205).
9-Carboxy-6-methyl-3,7-dioxononanoyl-CoA => Acetyl-CoA + 7-Carboxy-4-methyl-5-oxoheptanoyl-CoA. 9-Carboxy-6-methyl-3,7-dioxononanoyl-CoA + CoA <=> 7-Carboxy-4-methyl-5-oxoheptanoyl-CoA + Acetyl-CoA (R13483, EC 2.3.1.16). Catalysed by acetyl-CoA acyltransferase: pcaF, fadA.
3,24-Dioxocholest-4-en-26-oyl-CoA => Propanoyl-CoA + 3-Oxochol-4-en-24-oyl-CoA. 3,24-Dioxocholest-4-en-26-oyl-CoA + CoA <=> 3-Oxochol-4-en-24-oyl-CoA + Propanoyl-CoA (R13467, EC 2.3.1.16). Catalysed by acetyl-CoA acyltransferase: pcaF, fadA.
3,22-Dioxochol-4-en-24-oyl-CoA => Acetyl-CoA + 3-Oxopregnene-20-carboxyl-CoA. 3,22-Dioxochol-4-en-24-oyl-CoA + CoA <=> 3-Oxopregnene-20-carboxyl-CoA + Acetyl-CoA (R13471, EC 2.3.1.16). Catalysed by acetyl-CoA acyltransferase: pcaF, fadA.

This pathway is Steroid degradation - Vreelandella titanicae.
KEGG pathway htt00984
Class: Metabolism > Xenobiotics biodegradation and metabolism
